A KEGG organism pathway
Organism: Cutibacterium granulosum (Prokaryotes > Bacteria > Actinomycetota > Cutibacterium)
Derived from the reference map by orthology, which does not show that the pathway is active here.

[Reaction sequence 1]
(1) L-Aspartate => Iminoaspartate. L-Aspartate + Oxygen <=> Iminoaspartate + Hydrogen peroxide (R00481, EC 1.4.3.16). Catalysed by L-aspartate oxidase: nadB (4412665_01107).
(2) Iminoaspartate => Quinolinate. Quinolinate + 2 H2O + Orthophosphate <=> Iminoaspartate + Glycerone phosphate (R04292, EC 2.5.1.72). Catalysed by quinolinate synthase: nadA (4412665_01108).
(3) Quinolinate => Nicotinate D-ribonucleotide. Nicotinate D-ribonucleotide + Diphosphate + CO2 <=> Quinolinate + 5-Phospho-alpha-D-ribose 1-diphosphate (R03348, EC 2.4.2.19). Catalysed by nicotinate-nucleotide pyrophosphorylase (carboxylating): nadC (4412665_01106).
(4) Nicotinate D-ribonucleotide <=> Deamino-NAD+. ATP + Nicotinate D-ribonucleotide <=> Diphosphate + Deamino-NAD+ (R03005, EC 2.7.7.18). Catalysed by nicotinate-nucleotide adenylyltransferase: nadD (4412665_01005).
(5) Deamino-NAD+ => NAD+. ATP + Deamino-NAD+ + L-Glutamine + H2O <=> AMP + Diphosphate + NAD+ + L-Glutamate (R00257, EC 6.3.5.1). Catalysed by NAD+ synthase (glutamine-hydrolysing): nadE (4412665_00375).

[Further reactions]
- Succinate semialdehyde => Succinate. Succinate semialdehyde + NAD+ + H2O <=> Succinate + NADH + H+ (R00713, EC 1.2.1.16). Catalysed by succinate-semialdehyde dehydrogenase / glutarate-semialdehyde dehydrogenase: gabD (4412665_01315).
- Succinate semialdehyde => Succinate. Succinate semialdehyde + NADP+ + H2O <=> Succinate + NADPH + H+ (R00714, EC 1.2.1.16, 1.2.1.79). Catalysed by succinate-semialdehyde dehydrogenase / glutarate-semialdehyde dehydrogenase: gabD.
- Nicotinate D-ribonucleotide <=> Nicotinate. Nicotinate D-ribonucleotide + Diphosphate + ADP + Orthophosphate <=> Nicotinate + 5-Phospho-alpha-D-ribose 1-diphosphate + ATP + H2O + H+ (R01724, EC 6.3.4.21). Catalysed by nicotinate phosphoribosyltransferase: 4412665_01691.
- Nicotinate D-ribonucleotide => Nicotinate D-ribonucleoside. Nicotinate D-ribonucleotide + H2O <=> Nicotinate D-ribonucleoside + Orthophosphate (R03346, EC 3.1.3.5). Catalysed by 5'-nucleotidase: yhcR (4412665_00332); 5'-nucleotidase: nagD_1 (4412665_00131).
- Nicotinate D-ribonucleoside <=> Nicotinate. Nicotinate D-ribonucleoside + Orthophosphate <=> Nicotinate + alpha-D-Ribose 1-phosphate + H+ (R02295, EC 2.4.2.1). Catalysed by purine-nucleoside phosphorylase: punA (4412665_01723); purine-nucleoside phosphorylase: deoD (4412665_00074).
- Deamino-NAD+ => Nicotinate D-ribonucleotide. Deamino-NAD+ + H2O <=> AMP + Nicotinate D-ribonucleotide (R03004, EC 3.6.1.22). Catalysed by NAD+ diphosphatase: nudC (4412665_01449).
- NAD+ => Nicotinamide D-ribonucleotide. NAD+ + H2O <=> AMP + Nicotinamide D-ribonucleotide (R00103, EC 3.6.1.22). Catalysed by NAD+ diphosphatase: nudC.
- Nicotinamide D-ribonucleotide <=> NAD+. ATP + Nicotinamide D-ribonucleotide <=> Diphosphate + NAD+ (R00137, EC 2.7.7.18). Catalysed by nicotinate-nucleotide adenylyltransferase: nadD.
- NAD+ => NADP+. ATP + NAD+ <=> ADP + NADP+ (R00104, EC 2.7.1.23). Catalysed by NAD+ kinase: ppnK (4412665_01513).
- NAD+ <=> NADP+. NADPH + NAD+ + H+ <=> NADP+ + NADH + H+ (R13176, EC 7.1.1.1). Catalysed by proton-translocating NAD(P)+ transhydrogenase subunit alpha: pntA (4412665_00929); proton-translocating NAD(P)+ transhydrogenase subunit beta: pntB (4412665_00930).
- Nicotinamide D-ribonucleotide => Nicotinate D-ribonucleotide. Nicotinamide D-ribonucleotide + H2O <=> Nicotinate D-ribonucleotide + Ammonia (R02322, EC 3.5.1.42). Catalysed by nicotinamide-nucleotide amidase: 4412665_01203.
- Nicotinamide D-ribonucleotide => Nicotinamide-beta-riboside. Nicotinamide D-ribonucleotide + H2O <=> Nicotinamide-beta-riboside + Orthophosphate (R02323, EC 3.1.3.5). Catalysed by 5'-nucleotidase: yhcR; 5'-nucleotidase: nagD_1.
- Nicotinamide-beta-riboside <=> Nicotinamide. Nicotinamide-beta-riboside + Orthophosphate <=> Nicotinamide + alpha-D-Ribose 1-phosphate (R02294, EC 2.4.2.1). Catalysed by purine-nucleoside phosphorylase: punA; purine-nucleoside phosphorylase: deoD.

The pathway described above: Nicotinate and nicotinamide metabolism - Cutibacterium granulosum
KEGG pathway cgrn00760
Class: Metabolism > Metabolism of cofactors and vitamins

[Modules complete in this genome]
- NAD biosynthesis, aspartate => quinolinate => NAD (M00115)
